Glycerol degradation via glycerol kinase pathway in Micromonospora craniellae

Class: Polyol metabolism. Proteins placed by automatic annotation (unreviewed entries).

Sub-pathway: sn-glycerol 3-phosphate from glycerol
Step 1 of 1: glycerol kinase (EC 2.7.1.30). Genes: glpK (D0Q02_10710, A0A372G1E2)
  glycerol + ATP = sn-glycerol 3-phosphate + ADP + H(+) [RHEA:21644]
